# Selenocompound metabolism - Aurantiacibacter atlanticus
KEGG pathway ery00450
Organism: Aurantiacibacter atlanticus (Prokaryotes > Bacteria > Alphaproteobacteria > Aurantiacibacter)
The steps and any description are KEGG's general ones. This genome's genes are matched to them by orthology.
Class: Metabolism > Metabolism of other amino acids

Reactions
- L-Selenocysteine => L-Alanine + Hydrogen selenide. L-Selenocysteine + Reduced acceptor <=> Hydrogen selenide + L-Alanine + Acceptor (R03599, EC 4.4.1.16). Catalysed by cysteine desulfurase / selenocysteine lyase: CP97_01900.
- Selenate => Adenylyl selenate. ATP + Selenate <=> Diphosphate + Adenylyl selenate (R04929, EC 2.7.7.4). Catalysed by bifunctional enzyme CysN/CysC: CP97_03940; sulfate adenylyltransferase subunit 2: CP97_03945.
- L-Selenocystathionine => Selenohomocysteine. L-Selenocystathionine + H2O <=> Selenohomocysteine + Ammonia + Pyruvate (R04941, EC 4.4.1.13). Catalysed by cysteine-S-conjugate beta-lyase: CP97_11980.
- Selenohomocysteine => L-Selenomethionine. Selenohomocysteine + 5-Methyltetrahydropteroyltri-L-glutamate <=> L-Selenomethionine + Tetrahydropteroyltri-L-glutamate (R09365, EC 2.1.1.13). Catalysed by 5-methyltetrahydrofolate--homocysteine methyltransferase: CP97_10815, CP97_10820.
- L-Selenomethionine => Methaneselenol. L-Selenomethionine + H2O <=> Methaneselenol + Ammonia + 2-Oxobutanoate (R04770, EC 4.4.1.11). Catalysed by methionine-gamma-lyase: CP97_12775.
- L-Selenomethionine => Selenomethionyl-tRNA(Met). ATP + L-Selenomethionine + tRNA(Met) <=> AMP + Diphosphate + Selenomethionyl-tRNA(Met) (R04773, EC 6.1.1.10). Catalysed by methionyl-tRNA synthetase: CP97_10120.
- Selenite => Hydrogen selenide. Hydrogen selenide + 3 NADP+ + 3 H2O <=> Selenite + 3 NADPH + 5 H+ (R03596, EC 1.8.1.9). Catalysed by thioredoxin reductase (NADPH): CP97_03570.
- Methylselenic acid => Methaneselenol. 2 NADPH + 2 H+ + Methylselenic acid <=> 2 NADP+ + 2 H2O + Methaneselenol (R09372, EC 1.8.1.9). Catalysed by thioredoxin reductase (NADPH): CP97_03570.
